Glutathione metabolism in Hymenobacter arizonensis

Class: Sulfur metabolism. Proteins placed by automatic annotation (unreviewed entries).

Member: gamma-glutamyltransferase (EC 2.3.2.2); glutathione gamma-glutamate hydrolase (EC 3.4.19.13). Genes: SAMN04515668_3872 (A0A1I6AT50)
  an N-terminal (5-L-glutamyl)-[peptide] + an alpha-amino acid = 5-L-glutamyl amino acid + an N-terminal L-alpha-aminoacyl-[peptide] [RHEA:23904]
  an S-substituted glutathione + H2O = an S-substituted L-cysteinylglycine + L-glutamate [RHEA:59468]
  glutathione + H2O = L-cysteinylglycine + L-glutamate [RHEA:28807]
